phospholipid remodeling (phosphatidylcholine, yeast)

Organism: Triticum urartu
Source: WheataCyc enzyme list, placed on PMN pathways by enzyme name (computationally predicted pathway/genome database)

Steps:
1. 1,2-dipalmitoyl-phosphatidylcholine + H2O => 1-16:0-2-lysophosphatidylcholine + palmitate + H+ (EC 3.1.1.4; RXN-15065)
   no enzyme is linked to this step in the database
   follows step 2
2. 1-16:0-2-lysophosphatidylcholine + palmitoyl-CoA <=> 1,2-dipalmitoyl-phosphatidylcholine + coenzyme A (EC 2.3.1.23; RXN-15066)
   no enzyme is linked to this step in the database
   follows step 3
3. a phosphatidylcholine + a 1,2-diacyl-sn-glycerol => a triacyl-sn-glycerol + a 2-lysophosphatidylcholine (EC 2.3.1.158; RXN-1641)
   enzyme: Phospholipid:diacylglycerol acyltransferase, encoded by TuG1812S0001865500.01, TuG1812G0500002352.01

Genes (2): TuG1812S0001865500.01, TuG1812G0500002352.01

Identifier: PWY-7416
Pathway class: Phosphatidylcholine Biosynthesis
Linked pathways: 1,2-dipalmitoyl-phosphatidylcholine -> phosphatidylcholine biosynthesis V
Evidence in the reference record: experimental
References: PMID 22345606, 14321173, 31173, 14413818, 17726007, 16339082, 22090344, 19608739, 7871882, 16135509, 16267052, 20332534, 9930410, 15588229

Summary (from the reference record of this pathway):
The homeostasis of glycerophospholipids constitutes an indispensable element for buildup, maintenance and component dynamics of cell membranes in all organisms. The many different phospholipid molecular species found in yeast basically vary in their composition of fatty acids esterified to the sn-1 and sn-2 position of a phosphorylated glycerol and a head group which can either be a choline, ethanolamine, L-serine, myo-inositol or the one phospholipid without a head group, i.e. phosphatidate (for example 1-18:1-2-18:1-phosphatidylethanolamine) [PMID 14321173, 22345606]. After the de novo synthesis of phospholipids in the Kennedy pathway (see diacylglycerol and triacylglycerol biosynthesis, phosphatidylcholine biosynthesis I) glycerophospholipids can be degraded (see triacylglycerol degradation, phospholipids degradation) and remodeled (this pathway; see also phospholipid remodeling (phosphatidylethanolamine) and phospholipid remodeling (phosphatidate)). The latter has been proposed by William E.M. Lands [PMID 14413818] who describes in the eponymous 'Lands cycle' a de-acylation-re-acylation process of phospholipids typically characterized by saturated acyl chains at the sn-1 and unsaturated acyl chains at the sn-2 position [PMID 7871882].

This remodeling process starts with the de-acylation at the sn-2 position of phospholipids catalyzed by phospholipases (e.g. phospholipase A2) generating the corresponding lyso-phospholipids. The resulting lyso-phospholipids represent the substrates for acyl-CoA dependent lyso-phospholipid acyltransferases or phospholipid transacylases which can re-acylate the sn-2 position. Generally, the Lands cycle constitutes an exchange of fatty acids at the sn-2 position which is an substantial factor in the maintenance of the homeostasis of phospholipids [PMID 17010666]. This de- and re-acylation process translates into many physiological functions, for example increasing membrane fluidity through a higher percentage of unsaturated acyl chains, re-esterification of exogenous lyso-phospholipids [PMID 17726007], buffering excess toxic fatty acids [PMID 22090344, 19608739] and maintenance of the intrinsic membrane curvature necessary to preserve membrane integrity [PMID 16339082, 31173].

In the phosphatidylcholine remodeling pathway the de-acylation of 1,2-dipalmitoyl-phosphatidylcholine is catalyzed by the phospholipase A2 activity of the triacylglycerol lipase TGL4p [PMID 16135509, 16267052, 20332534] whereas the re-acylation of 1-16:0-2-lysophosphatidylcholine is carried out by the acyl-CoA dependent lyso-phosphatidylcholine acyltransferase (TAZ1p) [PMID 9930410, 15588229]. Phosphatidylcholine (PC) is a very dominant phospholipid species in membranes of most eukaryotic organisms [PMID 17010666] and as such its homeostasis must be under a very tight control to ensure the proper functioning of cell membranes [PMID 16339082].
